Thiamine metabolism - Domibacillus sp. DTU_2020_1001157_1_SI_ALB_TIR_016
KEGG pathway dom00730
Organism: Domibacillus sp. DTU_2020_1001157_1_SI_ALB_TIR_016 (Prokaryotes > Bacteria > Bacilli > Domibacillus)
Genes are placed on KEGG's reference pathway by orthology. The organism may not use every step.
Class: Metabolism > Metabolism of cofactors and vitamins

Thiamine salvage pathway, HMP/HET => TMP (module M00899, complete in this genome):
1) 5-(2-Hydroxyethyl)-4-methylthiazole => 4-Methyl-5-(2-phosphooxyethyl)thiazole. ATP + 5-(2-Hydroxyethyl)-4-methylthiazole <=> ADP + 4-Methyl-5-(2-phosphooxyethyl)thiazole (R04448, EC 2.7.1.50). Catalysed by hydroxyethylthiazole kinase: thiM (RRU94_20560).
2) New starting compound: 4-Amino-5-hydroxymethyl-2-methylpyrimidine => 4-Amino-2-methyl-5-(phosphooxymethyl)pyrimidine. ATP + 4-Amino-5-hydroxymethyl-2-methylpyrimidine <=> ADP + 4-Amino-2-methyl-5-(phosphooxymethyl)pyrimidine (R03471, EC 2.7.1.49). Catalysed by hydroxymethylpyrimidine/phosphomethylpyrimidine kinase: thiD (RRU94_20555).
3) 4-Amino-2-methyl-5-(phosphooxymethyl)pyrimidine => 4-Amino-5-hydroxymethyl-2-methylpyrimidine diphosphate. ATP + 4-Amino-2-methyl-5-(phosphooxymethyl)pyrimidine <=> ADP + 4-Amino-5-hydroxymethyl-2-methylpyrimidine diphosphate (R04509, EC 2.7.4.7). Catalysed by hydroxymethylpyrimidine/phosphomethylpyrimidine kinase: thiD.
4) 4-Amino-5-hydroxymethyl-2-methylpyrimidine diphosphate + 4-Methyl-5-(2-phosphooxyethyl)thiazole => Thiamin monophosphate. 4-Amino-5-hydroxymethyl-2-methylpyrimidine diphosphate + 4-Methyl-5-(2-phosphooxyethyl)thiazole <=> Diphosphate + Thiamin monophosphate (R03223, EC 2.5.1.3). Catalysed by thiamine-phosphate pyrophosphorylase: thiE (RRU94_20550).

Thiamine biosynthesis, prokaryotes, AIR (+ DXP/glycine) => TMP/TPP (module M00895, partly present):
1) Sulfur-carrier protein => Adenylyl-[sulfur-carrier protein]. Sulfur-carrier protein + ATP <=> Adenylyl-[sulfur-carrier protein] + Diphosphate (R07459, EC 2.7.7.73). Catalysed by sulfur carrier protein ThiS adenylyltransferase: RRU94_23605.
2) Adenylyl-[sulfur-carrier protein] => Thiocarboxy-[sulfur-carrier protein]. [Enzyme]-S-sulfanylcysteine + Adenylyl-[sulfur-carrier protein] + Reduced acceptor <=> AMP + Thiocarboxy-[sulfur-carrier protein] + [Enzyme]-cysteine + Acceptor (R07461, EC 2.8.1.4). Catalysed by tRNA uracil 4-sulfurtransferase: thiI (RRU94_13230).
3) New starting compound: Glycine => Iminoglycine. Glycine + Oxygen <=> Iminoglycine + Hydrogen peroxide (R07463, EC 1.4.3.19). Catalysed by glycine oxidase: thiO (RRU94_23590).
4) 1-Deoxy-D-xylulose 5-phosphate + Iminoglycine + Thiocarboxy-[sulfur-carrier protein] => 2-[(2R,5Z)-2-Carboxy-4-methylthiazol-5(2H)-ylidene]ethyl phosphate. 1-Deoxy-D-xylulose 5-phosphate + Iminoglycine + Thiocarboxy-[sulfur-carrier protein] <=> 2-[(2R,5Z)-2-Carboxy-4-methylthiazol-5(2H)-ylidene]ethyl phosphate + Sulfur-carrier protein + 2 H2O (R10247, EC 2.8.1.10). Catalysed by thiazole synthase: RRU94_23600.
5) 2-[(2R,5Z)-2-Carboxy-4-methylthiazol-5(2H)-ylidene]ethyl phosphate <=> 2-(2-Carboxy-4-methylthiazol-5-yl)ethyl phosphate (R09977, EC 5.3.99.10). Catalysed by thiazole tautomerase (transcriptional regulator TenI): RRU94_23585.
6) New starting compound: Aminoimidazole ribotide => 4-Amino-2-methyl-5-(phosphooxymethyl)pyrimidine. Aminoimidazole ribotide + S-Adenosyl-L-methionine <=> 4-Amino-2-methyl-5-(phosphooxymethyl)pyrimidine + 5'-Deoxyadenosine + L-Methionine + Formate + CO (R03472, EC 4.1.99.17). Catalysed by phosphomethylpyrimidine synthase: thiC (RRU94_21765).
7) 4-Amino-2-methyl-5-(phosphooxymethyl)pyrimidine => 4-Amino-5-hydroxymethyl-2-methylpyrimidine diphosphate. Reaction R04509 (thiD), as in step 3 of module M00899.
8) 4-Amino-5-hydroxymethyl-2-methylpyrimidine diphosphate + 2-(2-Carboxy-4-methylthiazol-5-yl)ethyl phosphate => Thiamin monophosphate. 4-Amino-5-hydroxymethyl-2-methylpyrimidine diphosphate + 2-(2-Carboxy-4-methylthiazol-5-yl)ethyl phosphate <=> Thiamin monophosphate + Diphosphate + CO2 (R10712, EC 2.5.1.3). Catalysed by thiamine-phosphate pyrophosphorylase: thiE.
9) Thiamin monophosphate => Thiamin diphosphate. Reaction R00617. No gene is listed for this step.

Further reactions:
- Thiamin monophosphate => Thiamine. Thiamin monophosphate + H2O <=> Thiamine + Orthophosphate (R02135, EC 3.1.3.1, 3.1.3.100). Catalysed by alkaline phosphatase: RRU94_05575, RRU94_07300; ribosome biogenesis GTPase / thiamine phosphate phosphatase: rsgA (RRU94_19830).
- Thiamine => Thiamin diphosphate. ATP + Thiamine <=> AMP + Thiamin diphosphate (R00619, EC 2.7.6.2). Catalysed by thiamine pyrophosphokinase: RRU94_19820.
- Thiamin diphosphate => Thiamin monophosphate. Thiamin diphosphate + H2O <=> Thiamin monophosphate + Orthophosphate (R00615, EC 3.6.1.-). Catalysed by ribosome biogenesis GTPase / thiamine phosphate phosphatase: rsgA.
- Thiamin diphosphate => Thiamin triphosphate. Thiamin diphosphate + ADP <=> Thiamin triphosphate + AMP (R11319, EC 2.7.4.3). Catalysed by adenylate kinase: RRU94_25340.
- Thiamine => 4-Amino-5-hydroxymethyl-2-methylpyrimidine + 5-(2-Hydroxyethyl)-4-methylthiazole. Thiamine + H2O <=> 4-Amino-5-hydroxymethyl-2-methylpyrimidine + 5-(2-Hydroxyethyl)-4-methylthiazole + H+ (R02133, EC 3.5.99.2). Catalysed by thiaminase (transcriptional activator TenA): tenA (RRU94_22670).
- 4-Amino-5-aminomethyl-2-methylpyrimidine => 4-Amino-5-hydroxymethyl-2-methylpyrimidine. 4-Amino-5-aminomethyl-2-methylpyrimidine + H2O <=> 4-Amino-5-hydroxymethyl-2-methylpyrimidine + Ammonia (R09993, EC 3.5.99.2). Catalysed by thiaminase (transcriptional activator TenA): tenA.
- D-Glyceraldehyde 3-phosphate + Pyruvate => 1-Deoxy-D-xylulose 5-phosphate. Pyruvate + D-Glyceraldehyde 3-phosphate <=> 1-Deoxy-D-xylulose 5-phosphate + CO2 (R05636, EC 2.2.1.7). Catalysed by 1-deoxy-D-xylulose-5-phosphate synthase: dxs (RRU94_14695).
- [Enzyme]-cysteine + L-Cysteine => [Enzyme]-S-sulfanylcysteine. [Enzyme]-cysteine + L-Cysteine <=> [Enzyme]-S-sulfanylcysteine + L-Alanine (R07460, EC 2.8.1.7). Catalysed by cysteine desulfurase: RRU94_13225, RRU94_13835, RRU94_14005.

Modules complete in this genome:
- Thiamine salvage pathway, HMP/HET => TMP (M00899)
